Organism: Tachuris rubrigastra. Proteins placed by automatic annotation (unreviewed entries).

Sub-pathway: serotonin from L-tryptophan
Step 1 of 2: tryptophan 5-monooxygenase (EC 1.14.16.4). Genes: Tph1 (TACRUB_R12663, A0A7K4W004)
  (6R)-L-erythro-5,6,7,8-tetrahydrobiopterin + L-tryptophan + O2 = 5-hydroxy-L-tryptophan + (4aS,6R)-4a-hydroxy-L-erythro-5,6,7,8-tetrahydrobiopterin [RHEA:16709]

Pathway: serotonin biosynthesis (aromatic compound metabolism) in Tachuris rubrigastra.
